One subsystem of EMBL GEMs Nitrospira moscoviensis NSP M 1, a genome-scale metabolic model of Nitrospira moscoviensis NSP M 1: 14 reactions and 21 genes.
The model file names no subsystems; reactions are grouped by the subsystem or pathway that their identifiers have in BiGG, VMH, KEGG or MetaCyc, so a group may be only a fragment of its pathway.

- Cys-Gly + H2O => L-Cysteine + Glycine in the cytosol. Alanyl aminopeptidase (cys-gly) (EC 3.4.13.18), encoded by WP_053378082.1 or WP_053378156.1 or WP_053381510.1.
- O-Acetyl-L-serine + Reduced thioredoxin + Thiosulfate <=> Acetate + L-Cysteine + H+ + Sulfite + Oxidized thioredoxin in the cytosol. Cysteine synthase  Thiosulfate (EC 2.5.1.47, 2.5.1.49, 4.2.99.8), encoded by WP_053379916.1.
- L-Cysteine + H2O => Hydrogen sulfide + Ammonium + Pyruvate in the cytosol. Cysteine Desulfhydrase (EC 4.4.1.8), encoded by WP_053378006.1.
- O-Acetyl-L-serine + Hydrogen sulfide => Acetate + L-Cysteine + H+ in the cytosol. Cysteine synthase (EC 2.5.1.65), encoded by WP_053379916.1.
- L-Cysteine => L-Alanine + Sulfur in the cytosol. Cysteine desulfurase, encoded by WP_053381510.1.
- 2-Oxoglutarate + L-Cysteine <=> L-Glutamate + Mercaptopyruvate in the cytosol. Cysteine transaminase (EC 2.6.1.3), encoded by WP_053378281.1.
- O-Acetyl-L-serine + Hydrogen sulfide => Acetate + L-Cysteine in the cytosol. Cysteine synthase (EC 2.5.1.47, 2.5.1.65), encoded by WP_053379916.1.
- ATP + GTP + H2O + Sulfate => Adenosine 5'-phosphosulfate + GDP + Phosphate + Diphosphate in the cytosol. Sulfate adenyltransferase (EC 2.7.7.4), encoded by WP_053378932.1 or (WP_053378213.1 and WP_053379599.1) or (WP_053378213.1 and WP_053380672.1).
- Adenosine 5'-phosphosulfate + ATP => ADP + H+ + 3'-Phosphoadenylyl sulfate in the cytosol. Adenylyl-sulfate kinase (EC 2.7.1.25), encoded by WP_053379399.1 or WP_053381113.1.
- 3'-Phosphoadenylyl sulfate + Reduced thioredoxin => 2 H+ + Adenosine 3',5'-bisphosphate + Sulfite + Oxidized thioredoxin in the cytosol. Phosphoadenylyl-sulfate reductase (thioredoxin) (EC 1.8.4.8), encoded by WP_053378211.1 or WP_083447818.1.
- H2O + Adenosine 3',5'-bisphosphate => AMP + Phosphate in the cytosol. 3',5'-bisphosphate nucleotidase (EC 3.1.3.7), encoded by WP_053381884.1 or WP_083448401.1.
- Glutaredoxin (reduced) + 3'-Phosphoadenylyl sulfate => Glutaredoxin (oxidized) + 2 H+ + Adenosine 3',5'-bisphosphate + Sulfite in the cytosol. Phosphoadenylyl-sulfate reductase (glutaredoxin) (EC 1.8.4.8), encoded by WP_053381326.1.
- Acetyl-CoA + L-Serine <=> O-Acetyl-L-serine + Coenzyme A in the cytosol. Serine O-acetyltransferase (EC 2.3.1.30), encoded by WP_053379731.1 or WP_053380804.1 or WP_083447972.1.
- O-Acetyl-L-serine + Thiosulfate => Acetate + S-Sulfo-L-cysteine in the cytosol. O-acetyl-L-serine sulfhydrylase (EC 2.5.1.47), encoded by WP_053379521.1 or WP_053379916.1.

Genes: WP_053379399.1, WP_053381113.1, WP_053379916.1, WP_053378082.1, WP_053378156.1, WP_053381510.1, WP_053381884.1, WP_083448401.1, WP_053378006.1, WP_053378281.1, WP_053378211.1, WP_083447818.1, WP_053381326.1, WP_053378932.1, WP_053378213.1, WP_053379599.1, WP_053380672.1, WP_053379731.1, WP_053380804.1, WP_083447972.1, WP_053379521.1

Subsystem: Cysteine Metabolism